A KEGG organism pathway
Organism: Sulfurimonas marina (Prokaryotes > Bacteria > Campylobacterota > Sulfurimonas)
The steps and any description are KEGG's general ones. This genome's genes are matched to them by orthology.

Reaction sequence 1 (genes listed for only part of it)
(1) 2-Oxoglutarate + Enzyme N6-(lipoyl)lysine => [Dihydrolipoyllysine-residue succinyltransferase] S-succinyldihydrolipoyllysine. Reaction R00621 then R03316 or R01700. No gene is listed for this step.
(2) [Dihydrolipoyllysine-residue succinyltransferase] S-succinyldihydrolipoyllysine <=> Succinyl-CoA + Enzyme N6-(dihydrolipoyl)lysine. Reaction R02570. No gene is listed for this step.
(3) Enzyme N6-(dihydrolipoyl)lysine <=> Enzyme N6-(lipoyl)lysine. Reaction R07618. No gene is listed for this step.
* Alternative to steps 1-2: 2-Oxoglutarate <=> Succinyl-CoA. 2 Reduced ferredoxin + Succinyl-CoA + CO2 + 2 H+ <=> 2 Oxidized ferredoxin + 2-Oxoglutarate + CoA (R01197, EC 1.2.7.11, 1.2.7.3). Catalysed by 2-oxoglutarate/2-oxoacid ferredoxin oxidoreductase subunit alpha: FJR03_05925; 2-oxoglutarate/2-oxoacid ferredoxin oxidoreductase subunit beta: FJR03_05920; 2-oxoglutarate ferredoxin oxidoreductase subunit delta: FJR03_05930; 2-oxoglutarate ferredoxin oxidoreductase subunit gamma: oorC (FJR03_05915).
(4) Succinyl-CoA <=> Succinate. ATP + Succinate + CoA <=> ADP + Orthophosphate + Succinyl-CoA (R00405, EC 6.2.1.5). Catalysed by succinyl-CoA synthetase alpha subunit: sucD (FJR03_05935); succinyl-CoA synthetase beta subunit: sucC (FJR03_05940).
(5) Succinate <=> Fumarate. Quinone + Succinate <=> Hydroquinone + Fumarate (R02164, EC 1.3.5.1). Catalysed by succinate dehydrogenase flavoprotein subunit: sdhA (FJR03_05370); succinate dehydrogenase iron-sulfur subunit: sdhB (FJR03_05365); succinate dehydrogenase cytochrome b subunit: FJR03_05360.
(6) Fumarate <=> (S)-Malate. (S)-Malate <=> Fumarate + H2O (R01082, EC 4.2.1.2). Catalysed by fumarate hydratase, class II: fumC (FJR03_05945).
(7) (S)-Malate <=> Oxaloacetate. (S)-Malate + NAD+ <=> Oxaloacetate + NADH + H+ (R00342, EC 1.1.1.37). Catalysed by malate dehydrogenase: mdh (FJR03_05950).

Reaction sequence 2 (genes listed for only part of it)
(1) Pyruvate + Thiamin diphosphate => 2-(alpha-Hydroxyethyl)thiamine diphosphate. Pyruvate + Thiamin diphosphate <=> 2-(alpha-Hydroxyethyl)thiamine diphosphate + CO2 (R00014, EC 1.2.4.1). Catalysed by pyruvate dehydrogenase E1 component subunit alpha: pdhA (FJR03_06070); pyruvate dehydrogenase E1 component subunit beta: FJR03_06065.
(2) 2-(alpha-Hydroxyethyl)thiamine diphosphate + Enzyme N6-(lipoyl)lysine <=> [Dihydrolipoyllysine-residue acetyltransferase] S-acetyldihydrolipoyllysine + Thiamin diphosphate (R03270, EC 1.2.4.1). Catalysed by pyruvate dehydrogenase E1 component subunit alpha: pdhA; pyruvate dehydrogenase E1 component subunit beta: FJR03_06065.
(3) [Dihydrolipoyllysine-residue acetyltransferase] S-acetyldihydrolipoyllysine <=> Acetyl-CoA + Enzyme N6-(dihydrolipoyl)lysine. Reaction R02569. No gene is listed for this step.
* Alternative to steps 1-3: Pyruvate => Acetyl-CoA. Pyruvate + CoA + NAD+ <=> Acetyl-CoA + CO2 + NADH + H+ (R00209, EC 1.2.1.104). Catalysed by pyruvate dehydrogenase E1 component subunit alpha: pdhA; pyruvate dehydrogenase E1 component subunit beta: FJR03_06065. Alternatively: 2 Reduced ferredoxin + Acetyl-CoA + CO2 + 2 H+ <=> 2 Oxidized ferredoxin + Pyruvate + CoA (R01196, EC 1.2.7.1, 1.2.7.11). Catalysed by pyruvate ferredoxin oxidoreductase alpha subunit: FJR03_10310; pyruvate ferredoxin oxidoreductase beta subunit: FJR03_10305; pyruvate ferredoxin oxidoreductase delta subunit: FJR03_10315; pyruvate ferredoxin oxidoreductase gamma subunit: FJR03_10320; 2-oxoglutarate/2-oxoacid ferredoxin oxidoreductase subunit alpha: FJR03_05925; 2-oxoglutarate/2-oxoacid ferredoxin oxidoreductase subunit beta: FJR03_05920; pyruvate-ferredoxin/flavodoxin oxidoreductase: nifJ (FJR03_05530). Alternatively: Pyruvate + CoA + Oxidized flavodoxin <=> Acetyl-CoA + CO2 + Reduced flavodoxin (R10866, EC 1.2.8.1). Catalysed by pyruvate-ferredoxin/flavodoxin oxidoreductase: nifJ; pyruvate synthase (flavodoxin) subunit A: FJR03_10310; pyruvate synthase (flavodoxin) subunit B: FJR03_10305; pyruvate synthase (flavodoxin) subunit C: FJR03_10320; pyruvate synthase (flavodoxin) subunit D: FJR03_10315.
(4) Enzyme N6-(dihydrolipoyl)lysine <=> Enzyme N6-(lipoyl)lysine. Reaction R07618. No gene is listed for this step.

Reaction sequence 3 (genes listed for only part of it)
(1) Acetyl-CoA + Oxaloacetate <=> Citrate. Reaction R00351. No gene is listed for this step.
(2) Citrate <=> Isocitrate. Citrate <=> cis-Aconitate + H2O (R01325, EC 4.2.1.3). Catalysed by aconitate hydratase 2 / 2-methylisocitrate dehydratase: acnB (FJR03_05985). Then: Isocitrate <=> cis-Aconitate + H2O (R01900, EC 4.2.1.3). Catalysed by aconitate hydratase 2 / 2-methylisocitrate dehydratase: acnB. Alternatively: Citrate <=> Isocitrate (R01324, EC 4.2.1.3). Catalysed by aconitate hydratase 2 / 2-methylisocitrate dehydratase: acnB.
(3) Isocitrate => 2-Oxoglutarate. Isocitrate + NADP+ <=> Oxalosuccinate + NADPH + H+ (R01899, EC 1.1.1.42). Catalysed by isocitrate dehydrogenase: FJR03_05955. Then: Oxalosuccinate <=> 2-Oxoglutarate + CO2 (R00268, EC 1.1.1.42). Catalysed by isocitrate dehydrogenase: FJR03_05955. Alternatively: Isocitrate + NADP+ <=> 2-Oxoglutarate + CO2 + NADPH + H+ (R00267, EC 1.1.1.42). Catalysed by isocitrate dehydrogenase: FJR03_05955.
(4) 2-Oxoglutarate + Enzyme N6-(lipoyl)lysine => [Dihydrolipoyllysine-residue succinyltransferase] S-succinyldihydrolipoyllysine. Reaction R00621 then R03316 or R01700. No gene is listed for this step.
(5) [Dihydrolipoyllysine-residue succinyltransferase] S-succinyldihydrolipoyllysine <=> Succinyl-CoA + Enzyme N6-(dihydrolipoyl)lysine. Reaction R02570. No gene is listed for this step.
(6) Enzyme N6-(dihydrolipoyl)lysine <=> Enzyme N6-(lipoyl)lysine. Reaction R07618. No gene is listed for this step.
* Alternative to steps 4-5: 2-Oxoglutarate <=> Succinyl-CoA. Reaction R01197 (FJR03_05925, FJR03_05920, FJR03_05930, oorC), as in the alternative to steps 1-2 of reaction sequence 1.
(7) Succinyl-CoA <=> Succinate. Reaction R00405 (sucD, sucC), as in step 4 of reaction sequence 1.
(8) Succinate <=> Fumarate. Reaction R02164 (sdhA, sdhB, FJR03_05360), as in step 5 of reaction sequence 1.
(9) Fumarate <=> (S)-Malate. Reaction R01082 (fumC), as in step 6 of reaction sequence 1.
(10) (S)-Malate <=> Oxaloacetate. Reaction R00342 (mdh), as in step 7 of reaction sequence 1.

Further reactions
* Acetyl-CoA + Oxaloacetate <=> Citrate. ATP + Citrate + CoA <=> ADP + Orthophosphate + Acetyl-CoA + Oxaloacetate (R00352, EC 2.3.3.8). Catalysed by ATP-citrate lyase alpha-subunit: FJR03_03180; ATP-citrate lyase beta-subunit: FJR03_03175.
* Oxaloacetate => Phosphoenolpyruvate. ATP + Oxaloacetate <=> ADP + Phosphoenolpyruvate + CO2 (R00341, EC 4.1.1.49). Catalysed by phosphoenolpyruvate carboxykinase (ATP): pckA (FJR03_08890).
* Pyruvate => Oxaloacetate. ATP + Pyruvate + HCO3- <=> ADP + Orthophosphate + Oxaloacetate (R00344, EC 6.4.1.1). Catalysed by pyruvate carboxylase subunit A: FJR03_01970; pyruvate carboxylase subunit B: FJR03_07290.

Compounds on the reference map, across all species
Pyruvate; Acetyl-CoA; 2-Oxoglutarate; Oxaloacetate; Succinate; Thiamin diphosphate; Phosphoenolpyruvate; Succinyl-CoA; Fumarate; (S)-Malate; Citrate; Isocitrate; cis-Aconitate; 2-(alpha-Hydroxyethyl)thiamine diphosphate; Oxalosuccinate; 3-Carboxy-1-hydroxypropyl-ThPP; Enzyme N6-(lipoyl)lysine; Enzyme N6-(dihydrolipoyl)lysine; [Dihydrolipoyllysine-residue succinyltransferase] S-succinyldihydrolipoyllysine; [Dihydrolipoyllysine-residue acetyltransferase] S-acetyldihydrolipoyllysine

Name of this pathway: Citrate cycle (TCA cycle) - Sulfurimonas marina
KEGG pathway smax00020
Class: Metabolism > Carbohydrate metabolism

The citrate cycle (TCA cycle, Krebs cycle) is an important aerobic pathway for the final steps of the oxidation of carbohydrates and fatty acids. The cycle starts with acetyl-CoA, the activated form of acetate, derived from glycolysis and pyruvate oxidation for carbohydrates and from beta oxidation of fatty acids. The two-carbon acetyl group in acetyl-CoA is transferred to the four-carbon compound of oxaloacetate to form the six-carbon compound of citrate. In a series of reactions two carbons in citrate are oxidized to CO2 and the reaction pathway supplies NADH for use in the oxidative phosphorylation and other metabolic processes. The pathway also supplies important precursor metabolites including 2-oxoglutarate. At the end of the cycle the remaining four-carbon part is transformed back to oxaloacetate. According to the genome sequence data, many organisms seem to lack genes for the full cycle, but contain genes for specific segments.

Modules complete in this genome
* Citrate cycle, second carbon oxidation, 2-oxoglutarate => oxaloacetate (M00011)
* Gluconeogenesis, oxaloacetate => fructose-6P (M00003)
* Pyruvate oxidation, pyruvate => acetyl-CoA (M00307)

Related pathways
* Glycolysis / Gluconeogenesis; Fatty acid biosynthesis; Fatty acid degradation; Oxidative phosphorylation; Arginine biosynthesis; Alanine, aspartate and glutamate metabolism; Valine, leucine and isoleucine degradation; Tyrosine metabolism; D-Amino acid metabolism; Glyoxylate and dicarboxylate metabolism
